Organism: Hordeum vulgare
Source: MapMan bin assignment (PLAZA 5.0)

Genes assigned to this bin (10):
Horvu_MOREX_2H01G370300, Horvu_MOREX_2H01G243800, Horvu_MOREX_4H01G281500, Horvu_MOREX_1H01G158900, Horvu_MOREX_2H01G337400, Horvu_MOREX_6H01G032900, Horvu_MOREX_5H01G047400, Horvu_MOREX_3H01G327700, Horvu_MOREX_2H01G462500, Horvu_MOREX_2H01G195600

MapMan bin: RNA processing > organelle machinery > ribonuclease activities > endoribonuclease (CSP41)
Identifier: 16.11.1.5
Parent bin: RNA processing > organelle machinery > ribonuclease activities
